L-methionine biosynthesis via de novo pathway in Flavobacterium micromati

Class: Amino-acid biosynthesis. Proteins placed by automatic annotation (unreviewed entries).

Sub-pathway: L-homocysteine from O-succinyl-L-homoserine
Step 1 of 1. Genes: metZ (SAMN05444372_10153, A0A1M5FBY4)
  O-succinyl-L-homoserine + hydrogen sulfide = L-homocysteine + succinate [RHEA:27826]

Sub-pathway: L-homoserine from L-aspartate
Step 1 of 3: aspartate kinase (EC 2.7.2.4). Genes: SAMN05444372_111104 (A0A1M5NJL5)
  L-aspartate + ATP = 4-phospho-L-aspartate + ADP [RHEA:23776]
Step 1 of 3: aspartate kinase (EC 2.7.2.4); homoserine dehydrogenase (EC 1.1.1.3). Genes: SAMN05444372_10156 (A0A1M5FC21), SAMN05444372_1042 (A0A1M5IAU8)
  L-aspartate + ATP = 4-phospho-L-aspartate + ADP [RHEA:23776]
  L-homoserine + NAD(+) = L-aspartate 4-semialdehyde + NADH + H(+) [RHEA:15757]
  L-homoserine + NADP(+) = L-aspartate 4-semialdehyde + NADPH + H(+) [RHEA:15761]
Step 2 of 3: aspartate-semialdehyde dehydrogenase (EC 1.2.1.11). Genes: asd (SAMN05444372_108168, A0A1M5LR68)
  L-aspartate 4-semialdehyde + phosphate + NADP(+) = 4-phospho-L-aspartate + NADPH + H(+) [RHEA:24284]

Sub-pathway: L-methionine from L-homocysteine (MetH route)
Step 1 of 1: methionine synthase (EC 2.1.1.13). Genes: SAMN05444372_10139 (A0A1M5FAJ3)
  (6S)-5-methyl-5,6,7,8-tetrahydrofolate + L-homocysteine = (6S)-5,6,7,8-tetrahydrofolate + L-methionine [RHEA:11172]
